Butanoate metabolism - Colletotrichum lupini
KEGG pathway clup00650
Organism: Colletotrichum lupini (Eukaryotes > Fungi > Ascomycetes > Sordariomycetes)
Genes are placed on KEGG's reference pathway by orthology. The organism may not use every step.
Only part of this genome's gene assignments is listed here.
Class: Metabolism > Carbohydrate metabolism

GABA (gamma-Aminobutyrate) shunt (module M00027, complete in this genome)
1) L-Glutamate => 4-Aminobutanoate. L-Glutamate <=> 4-Aminobutanoate + CO2 (R00261, EC 4.1.1.15). Catalysed by glutamate decarboxylase: CLUP02_01898, CLUP02_08909.
2) 4-Aminobutanoate <=> Succinate semialdehyde. 4-Aminobutanoate + 2-Oxoglutarate <=> Succinate semialdehyde + L-Glutamate (R01648, EC 2.6.1.19). Catalysed by 4-aminobutyrate aminotransferase / (S)-3-amino-2-methylpropionate transaminase: CLUP02_03648, CLUP02_10975.
3) Succinate semialdehyde => Succinate. Succinate semialdehyde + NAD+ + H2O <=> Succinate + NADH + H+ (R00713, EC 1.2.1.16). Catalysed by succinate-semialdehyde dehydrogenase / glutarate-semialdehyde dehydrogenase: CLUP02_02157, CLUP02_04925, CLUP02_05056, CLUP02_13476. Alternatively: Succinate semialdehyde + NADP+ + H2O <=> Succinate + NADPH + H+ (R00714, EC 1.2.1.16, 1.2.1.79). Catalysed by succinate-semialdehyde dehydrogenase / glutarate-semialdehyde dehydrogenase: CLUP02_02157, CLUP02_04925, CLUP02_05056, CLUP02_13476.

Further reactions
- Acetyl-CoA <=> Acetoacetyl-CoA. 2 Acetyl-CoA <=> CoA + Acetoacetyl-CoA (R00238, EC 2.3.1.9). Catalysed by acetyl-CoA C-acetyltransferase: CLUP02_13638, CLUP02_15094.
- Acetoacetyl-CoA + Acetyl-CoA => (S)-3-Hydroxy-3-methylglutaryl-CoA. (S)-3-Hydroxy-3-methylglutaryl-CoA + CoA <=> Acetyl-CoA + H2O + Acetoacetyl-CoA (R01978, EC 2.3.3.10). Catalysed by hydroxymethylglutaryl-CoA synthase: CLUP02_16489.
- Acetoacetate <=> Acetoacetyl-CoA. Succinyl-CoA + Acetoacetate <=> Succinate + Acetoacetyl-CoA (R00410, EC 2.8.3.5). Catalysed by 3-oxoacid CoA-transferase: CLUP02_06240, CLUP02_17128.
- Acetoacetate => Acetoacetyl-CoA. ATP + Acetoacetate + CoA <=> AMP + Diphosphate + Acetoacetyl-CoA (R01357, EC 6.2.1.16). Catalysed by acetoacetyl-CoA synthetase: CLUP02_02606, CLUP02_07758.
- Propan-2-ol <=> Acetone. Propan-2-ol + NAD+ <=> Acetone + NADH + H+ (R10703, EC 1.1.1.-). Catalysed by alcohol dehydrogenase: CLUP02_11634.
- Pyruvate => (S)-2-Acetolactate. (S)-2-Acetolactate + CO2 <=> 2 Pyruvate (R00226, EC 2.2.1.6). Catalysed by acetolactate synthase I/II/III large subunit: CLUP02_12028; acetolactate synthase I/III small subunit: CLUP02_01163.
- Crotonoyl-CoA <=> (S)-3-Hydroxybutanoyl-CoA. (S)-3-Hydroxybutanoyl-CoA <=> Crotonoyl-CoA + H2O (R03026, EC 4.2.1.17). Catalysed by enoyl-CoA hydratase: CLUP02_02940.
- (S)-3-Hydroxybutanoyl-CoA <=> Acetoacetyl-CoA. (S)-3-Hydroxybutanoyl-CoA + NADP+ <=> Acetoacetyl-CoA + NADPH + H+ (R01976, EC 1.1.1.157). Catalysed by 3-hydroxybutyryl-CoA dehydrogenase: CLUP02_08143.
- 2-Oxoglutarate => 2-Hydroxyglutarate. 2-Hydroxyglutarate + FAD <=> 2-Oxoglutarate + FADH2 (R03534, EC 1.1.99.2). Catalysed by 2-hydroxyglutarate dehydrogenase: CLUP02_17322.

Modules complete in this genome
- GABA (gamma-Aminobutyrate) shunt (M00027)
